Organism: Sulfuricella denitrificans skB26. Proteins placed by automatic annotation (unreviewed entries).

Sub-pathway: protoheme from protoporphyrin-IX
Step 1 of 1: protoporphyrin ferrochelatase (EC 4.98.1.1); coproporphyrin ferrochelatase (EC 4.99.1.9). Genes: hemH (SCD_n00907, K6VQA6)
  heme b + 2 H(+) = protoporphyrin IX + Fe(2+) [RHEA:22584]
  Fe-coproporphyrin III + 2 H(+) = coproporphyrin III + Fe(2+) [RHEA:49572]

Not placed at a step:
Other members. Genes: SCD_n02795 (S6ANW5)

Pathway: protoheme biosynthesis (porphyrin-containing compound metabolism) in Sulfuricella denitrificans skB26.
